A KEGG organism pathway
Organism: Bordetella holmesii ATCC 51541 (Prokaryotes > Bacteria > Betaproteobacteria > Bordetella)
The steps and any description are KEGG's general ones. This genome's genes are matched to them by orthology.

## Reactions
L-Glutamate <=> Ammonia. L-Glutamate + NAD+ + H2O <=> 2-Oxoglutarate + Ammonia + NADH + H+ (R00243, EC 1.4.1.3). Catalysed by glutamate dehydrogenase (NAD(P)+): D560_3447.
L-Glutamate <=> Ammonia. L-Glutamate + NADP+ + H2O <=> 2-Oxoglutarate + Ammonia + NADPH + H+ (R00248, EC 1.4.1.13, 1.4.1.3, 1.4.1.4). Catalysed by glutamate dehydrogenase (NAD(P)+): D560_3447; glutamate dehydrogenase (NADP+): D560_1796; glutamate synthase (NADPH) large chain: D560_1591; glutamate synthase (NADPH) small chain: gltD (D560_1590).
L-Glutamine => L-Glutamate. 2 L-Glutamate + NADP+ <=> L-Glutamine + 2-Oxoglutarate + NADPH + H+ (R00114, EC 1.4.1.13). Catalysed by glutamate synthase (NADPH) large chain: D560_1591; glutamate synthase (NADPH) small chain: gltD.
CO2 => HCO3-. HCO3- + H+ <=> CO2 + H2O (R10092, EC 4.2.1.1). Catalysed by carbonic anhydrase: D560_1069.
2-Nitropropane => Nitrite. Ethylnitronate + Oxygen + Reduced FMN <=> Acetaldehyde + Nitrite + FMN + H2O (R00025, EC 1.13.12.16). Catalysed by nitronate monooxygenase: D560_0851, D560_1777.

The pathway described above: Nitrogen metabolism - Bordetella holmesii ATCC 51541
KEGG pathway bho00910
Class: Metabolism > Energy metabolism

The biological process of the nitrogen cycle is a complex interplay among different microorganisms catalyzing different reactions, where nitrogen is found in various oxidation states ranging from +5 in nitrate to -3 in ammonia. The core nitrogen cycle involves four reduction pathways and two oxidation pathways. Nitrogen fixation is the process of reducing atmospheric molecular nitrogen to ammonia, a biologically useful reduced form incorporated into amino acids and other vital compounds. The ability of fixing atmospheric nitrogen by the nitrogenase enzyme complex is present in restricted prokaryotes (diazotrophs). The other reduction pathways are assimilatory nitrate reduction and dissimilatory nitrate reduction both for conversion to ammonia, and denitrification. Denitrification is a respiration in which nitrate or nitrite is reduced as a terminal electron acceptor under low oxygen or anoxic conditions, producing gaseous nitrogen compounds (N2, NO and N2O) to the atmosphere. The two oxidation pathways are nitrification and anaerobic ammonium oxidation (anammox). Nitrification is the oxidation of ammonia (NH3) with oxygen into nitrite followed by the oxidation of nitrite into nitrate. The first step is performed by ammonia-oxidizing microorganisms (e.g., Nitrosomonas and Nitrosococcus) and the second step by nitrite-oxidizing microorganisms (e.g., Nitrobacter). Anammox is a biochemical process of oxidizing ammonium (NH4+) into dinitrogen gas (N2) using nitrite as an electron acceptor. It occurs in the anammoxosome, a membrane bound compartment inside the cytoplasm, of anammox bacteria (e.g., Planctomycetes).
